Organism: Chromohalobacter beijerinckii. Proteins placed by automatic annotation (unreviewed entries).

Sub-pathway: L-serine from 3-phospho-D-glycerate
Step 1 of 3: phosphoglycerate dehydrogenase (EC 1.1.1.95); 2-oxoglutarate reductase (EC 1.1.1.399). Genes: BTW10_08840 (A0A1Q8TCZ7)
  (2R)-3-phosphoglycerate + NAD(+) = 3-phosphooxypyruvate + NADH + H(+) [RHEA:12641]
  (R)-2-hydroxyglutarate + NAD(+) = 2-oxoglutarate + NADH + H(+) [RHEA:49612]
Step 2 of 3: phosphoserine transaminase (EC 2.6.1.52). Genes: serC (BTW10_13255, A0A1Q8TAG7)
  O-phospho-L-serine + 2-oxoglutarate = 3-phosphooxypyruvate + L-glutamate [RHEA:14329]
  4-(phosphooxy)-L-threonine + 2-oxoglutarate = (R)-3-hydroxy-2-oxo-4-phosphooxybutanoate + L-glutamate [RHEA:16573]
Step 3 of 3: phosphoserine phosphatase (EC 3.1.3.3). Genes: BTW10_08235 (A0A1Q8TD60)
  O-phospho-D-serine + H2O = D-serine + phosphate [RHEA:24873]
  O-phospho-L-serine + H2O = L-serine + phosphate [RHEA:21208]

Pathway: L-serine biosynthesis (amino-acid biosynthesis) in Chromohalobacter beijerinckii.
